Inorganic Ion Transport and Metabolism in Desulfobacter curvatus DSM 3379
Subsystem of EMBL GEMs Desulfobacter curvatus DSM 3379, a genome-scale metabolic model of Desulfobacter curvatus DSM 3379. It holds 34 reactions and 31 genes.
The model file names no subsystems; reactions are grouped by the subsystem or pathway that their identifiers have in BiGG, VMH, KEGG or MetaCyc, so a group may be only a fragment of its pathway.

- Calcium [cytosol] + Sodium [periplasm] <=> Sodium [cytosol] + Calcium [periplasm]. Calcium / sodium antiporter (1:1), encoded by WP_020587708.1.
- H+ [cytosol] + 2 Chloride [periplasm] => 2 Chloride [cytosol] + H+ [periplasm]. Chloride transport out via proton antiport (2:1) (periplasm), encoded by WP_020589666.1 or WP_020590257.1.
- 4 Cu+ + 4 H+ + O2 => 4 Cu2+ + 2 H2O in the periplasm. Cuprous Oxidase (Cu+1) (EC 1.16.3), encoded by WP_083927858.1.
- Cu2+ [periplasm] => Cu2+ [cytosol]. Copper transport in via permease (no H+), no gene assigned.
- ATP [cytosol] + Cu2+ [cytosol] + H2O [cytosol] => ADP [cytosol] + H+ [cytosol] + Phosphate [cytosol] + Cu2+ [periplasm]. Copper (Cu+2) ABC transporter (periplasm) (EC 3.6.3.4), encoded by WP_020586293.1 or WP_020586298.1 or WP_020588669.1.
- Ethanesulfonate + Reduced FMN + O2 => Acetaldehyde + FMN + H+ + H2O + Sulfite in the cytosol. FMNH2-dependent monooxygenase (ethanesulfonate), no gene assigned.
- Butanesulfonate + Reduced FMN + O2 => Butanal + FMN + H+ + H2O + Sulfite in the cytosol. FMNH2-dependent monooxygenase (butanesulfonate) (EC 1.14.14.5), no gene assigned.
- ATP [cytosol] + H2O [cytosol] + Fe2+ [periplasm] => ADP [cytosol] + Fe2+ [cytosol] + H+ [cytosol] + Phosphate [cytosol]. Iron (II) transport via ABC system (periplasm), encoded by WP_020586351.1 or WP_020587806.1.
- ATP [cytosol] + H2O [cytosol] + Fe-enterobactin [periplasm] => ADP [cytosol] + Fe-enterobactin [cytosol] + H+ [cytosol] + Phosphate [cytosol]. Fe-enterobactin transport via ABC system (periplasm) (EC 3.6.3.34), no gene assigned.
- Fe-enterobactin + 3 H2O => 3 2,3-dihydroxybenzoylserine + Fe3+ + 3 H+ in the cytosol. Enterochelin Esterase (Fe containing), no gene assigned.
- 2 Fe-enterobactin + Reduced riboflavin => 2 Enterochelin + 2 Fe2+ + 2 H+ + Riboflavin in the cytosol. Fe-enterobactin reduction (Fe(III)-unloading), no gene assigned.
- Enterochelin [periplasm] + H+ [periplasm] => H+ [cytosol] + Enterochelin [extracellular space]. Enterochelin transport (secretion periplasm), encoded by WP_020589382.1.
- 4 Fe2+ + 4 H+ + O2 => 4 Fe3+ + 2 H2O in the periplasm. Ferroxidase (EC 1.16.3.1), encoded by WP_083927858.1.
- ATP [cytosol] + H2O [cytosol] + Magnesium [periplasm] => ADP [cytosol] + H+ [cytosol] + Magnesium [cytosol] + Phosphate [cytosol]. Magnesium (Mg+2) ABC transporter (ubtake, periplasm) (EC 3.6.3.2), encoded by WP_020587525.1.
- ATP [cytosol] + H2O [cytosol] + Molybdate [periplasm] => ADP [cytosol] + H+ [cytosol] + Molybdate [cytosol] + Phosphate [cytosol]. Molybdate transport via ABC system (periplasm) (EC 3.6.3.29), encoded by WP_020585349.1 and WP_020585351.1 and WP_033396652.1.
- 2 Sodium [cytosol] + 3 H+ [periplasm] => 3 H+ [cytosol] + 2 Sodium [periplasm]. Sodium proton antiporter (H:NA is 1.5) (periplasm), encoded by WP_020588133.1.
- Sodium [cytosol] + H+ [periplasm] => H+ [cytosol] + Sodium [periplasm]. Sodium transport out via proton antiport (cytoplasm to periplasm), encoded by WP_020587235.1 or WP_020589063.1.
- Ammonium [periplasm] <=> Ammonium [cytosol]. Ammonia reversible transport (periplasm), encoded by WP_026259462.1 (can also be spontaneous).
- O2 [periplasm] <=> O2 [cytosol]. O2 transport via diffusion (periplasm), spontaneous (no gene).
- ATP [cytosol] + H2O [cytosol] + Phosphate [periplasm] => ADP [cytosol] + H+ [cytosol] + 2 Phosphate [cytosol]. Phosphate transport via ABC system (uptake, periplasm) (EC 3.6.3.27), encoded by WP_020585679.1 and WP_020585680.1 and WP_020585681.1 and WP_020585682.1.
- ATP [cytosol] + H2O [cytosol] + Salmochelin-S4-Fe-III [periplasm] => ADP [cytosol] + H+ [cytosol] + Phosphate [cytosol] + Salmochelin-S4-Fe-III [cytosol]. Salmochelin S4 Fe III transport via ABC system periplasm, no gene assigned.
- Reduced riboflavin + 2 Salmochelin-S4-Fe-III => 2 Fe2+ + 2 H+ + Riboflavin + 2 Salmochelin-S4 in the cytosol. Salmochelin S4 Fe III reduction Fe III unloading, no gene assigned.
- H+ [periplasm] + Salmochelin-S4 [periplasm] => H+ [cytosol] + Salmochelin-S4 [extracellular space]. Salmochelin S4 transport secretion periplasm, no gene assigned.
- H+ [periplasm] + Sulfate [periplasm] => H+ [cytosol] + Sulfate [cytosol]. Sulfate transport in via proton symport (periplasm to cytoplasm), no gene assigned.
- ATP [cytosol] + Cadmium [cytosol] + H2O [cytosol] => ADP [cytosol] + H+ [cytosol] + Phosphate [cytosol] + Cadmium [periplasm]. Cadmium (Cd+2) ABC transporter (periplasm) (EC 3.6.3.46), encoded by WP_020586293.1 or WP_020586298.1.
- Cadmium [periplasm] => Cadmium [cytosol]. Cadmium (+2) transport in via permease (no H+), no gene assigned.
- ATP [cytosol] + Co2+ [cytosol] + H2O [cytosol] => ADP [cytosol] + H+ [cytosol] + Phosphate [cytosol] + Co2+ [periplasm]. Cobalt (Co+2) ABC transporter (periplasm), encoded by WP_020586293.1 or WP_020586298.1.
- ATP [cytosol] + H2O [cytosol] + Co2+ [periplasm] => ADP [cytosol] + Co2+ [cytosol] + H+ [cytosol] + Phosphate [cytosol]. Cobalt II transport via ABC system periplasm I, encoded by WP_020585522.1 and WP_020585523.1 and WP_020585525.1.
- H+ [periplasm] + Potassium [periplasm] => H+ [cytosol] + Potassium [cytosol]. Potassium transport in via proton symport (periplasm), encoded by WP_020585910.1 or WP_020588069.1.
- Potassium [cytosol] + H+ [periplasm] => H+ [cytosol] + Potassium [periplasm]. Potassium transport out via proton antiport (periplasm), encoded by WP_020586724.1 or WP_020589063.1.
- ATP [cytosol] + H2O [cytosol] + Nickel [cytosol] => ADP [cytosol] + H+ [cytosol] + Phosphate [cytosol] + Nickel [periplasm]. Nickle (Ni+2) ABC transporter (periplasm) (EC 3.6.3.24), encoded by WP_020586293.1 or WP_020586298.1.
- ATP [cytosol] + H2O [cytosol] + Nickel [periplasm] => ADP [cytosol] + H+ [cytosol] + Nickel [cytosol] + Phosphate [cytosol]. Nickel transport via ABC system (uptake, periplasm) (EC 3.6.3.24), encoded by WP_020585522.1 and WP_020585523.1 and WP_020585525.1.
- ATP [cytosol] + H2O [cytosol] + Zinc [cytosol] => ADP [cytosol] + H+ [cytosol] + Phosphate [cytosol] + Zinc [periplasm]. Zinc (Zn+2) ABC transporter, efflux (periplasm) (EC 3.6.3.5), encoded by WP_020586293.1 or WP_020586298.1.
- ATP [cytosol] + H2O [cytosol] + Zinc [periplasm] => ADP [cytosol] + H+ [cytosol] + Phosphate [cytosol] + Zinc [cytosol]. Zinc (Zn+2) transport via ABC system (periplasm) (EC 3.6.3.5), encoded by WP_020587748.1 and WP_020587749.1 and WP_020587750.1.